# Protein biosynthesis > translation initiation > mRNA loading > eIF-iso4F unwinding complex > component eIF-iso4G

Organism: Eucalyptus grandis
Source: MapMan bin assignment (PLAZA 5.0)

Genes assigned to this bin (5):
Eucgr.L03242 Eucgr.L01123 LOC104436025 LOC104436020 LOC104436026

Identifier: 17.4.2.4.2
Parent bin: Protein biosynthesis > translation initiation > mRNA loading > eIF-iso4F unwinding complex
